Organism: Micromonas commoda
Source: MapMan bin assignment (PLAZA 5.0)

Genes assigned to this bin (2):
- MCO12G050
- MCO06G003

MapMan bin: Solute transport > carrier-mediated transport > APC superfamily > SulP family > sulfate transporter (SULTR)
Identifier: 24.2.3.1.1
Parent bin: Solute transport > carrier-mediated transport > APC superfamily > SulP family
